Piscirickettsia salmonis Psal-117

Carbohydrate-active enzymes of this genome, by CAZy family (locus or protein name [GenBank protein]).
Taxonomy ID: 1238
Lineage: cellular organisms; Bacteria; Pseudomonadati; Pseudomonadota; Gammaproteobacteria; Thiotrichales; Piscirickettsiaceae; Piscirickettsia
Glycoside Hydrolases (GH) in 12 proteins; GlycosylTransferases (GT) in 22 proteins; Carbohydrate Esterases (CE) in 3 proteins; Carbohydrate-Binding Modules (CBM) in 2 proteins

GH3 (2): Psal117_02096 (NagZ) [QGP01975.1]; Psal117_00046 [QGO99991.1]
GH17 (1): Psal117_01226 [QGP01119.1]
GH23 (1): Psal117_01535 (SlT) [QGP01423.1]
GH23+CBM50+CBM50+CBM50+CBM50+CBM50 (1): Psal117_01703 (MltD) [QGP01590.1]
GH32 (1): Psal117_02237 (SacA) [QGP02116.1]
GH73 (1): Psal117_01288 (FlgJ) [QGP01181.1]
GH103 (1): Psal117_00406 (MltB) [QGP00334.1]
GHnc (4): Psal117_01358 [QGP01249.1]; Psal117_01214 [QGP01108.1]; Psal117_02025 [QGP01904.1]; Psal117_00807 [QGP00718.1]
GT2 (5): Psal117_00705 (ArnC) [QGP00619.1]; Psal117_03107 [QGP02953.1]; Psal117_00839 (HyaD) [QGP00749.1]; Psal117_00838 (GpgS) [QGP00748.1]; Psal117_00112 [QGP00053.1]
GT4 (4): Psal117_02770 [QGP02629.1]; Psal117_03105 (Mfpsa_2) [QGP02951.1]; Psal117_03104 (PimB) [QGP02950.1]; Psal117_02773 (Mfpsa_1) [QGP02630.1]
GT9 (2): Psal117_00837 (RfaC) [QGP00747.1]; Psal117_00836 (RfaF) (fragment) [QGP00746.1]
GT19 (1): Psal117_02473 (LpxB) [QGP02342.1]
GT28 (1): Psal117_00017 (MurG) [QGO99964.1]
GT30 (1): Psal117_00841 (WaaA) [QGP00751.1]
GT41 (2): Psal117_02075 [QGP01954.1]; Psal117_01177 [QGP01071.1]
GT51 (2): Psal117_00275 (MrcB) [QGP00207.1]; Psal117_00140 (MrcA) [QGP00081.1]
GT83 (1): Psal117_00702 (ArnT) [QGP00616.1]
GT119 (2): Psal117_00016 (FtsW) [QGO99963.1]; Psal117_00405 (MrdB) [QGP00333.1]
GTnc (1): Psal117_02761 (PseG) [QGP02620.1]
CE4 (2): Psal117_00417 (fragment) [QGP00345.1]; Psal117_00416 (fragment) [QGP00344.1]
CE11 (1): Psal117_00023 (LpxC) [QGO99970.1]
CBM50 (1): Psal117_01877 (AmiC) [QGP01759.1]